Glycogen biosynthesis in Rhizobium esperanzae

Class: Glycan biosynthesis. Proteins placed by automatic annotation (unreviewed entries).

Member: glucose-1-phosphate adenylyltransferase (EC 2.7.7.27). Genes: glgC (GGE15_002973, A0A7W6XVS6)
  alpha-D-glucose 1-phosphate + ATP + H(+) = ADP-alpha-D-glucose + diphosphate [RHEA:12120]
Member: starch synthase (EC 2.4.1.21). Genes: glgA (GGE15_002972, A0A7W6XVK6)
  [(1->4)-alpha-D-glucosyl](n) + ADP-alpha-D-glucose = [(1->4)-alpha-D-glucosyl](n+1) + ADP + H(+) [RHEA:18189]
Other members. Genes: glgB (GGE15_002974, A0A7W6XUQ1), glgB (GGE15_006016, A0A7W6Y0G9)
